Protein homeostasis > protein quality control > ER Quality Control (ERQC) machinery > calnexin/calreticulin chaperone system > alpha-1,2 exomannosidase (MNL)
Acer truncatum, MapMan bin assignment (PLAZA 5.0)

Identifier: 19.1.1.1.4
Parent bin: Protein homeostasis > protein quality control > ER Quality Control (ERQC) machinery > calnexin/calreticulin chaperone system

Genes assigned to this bin (2):
- Atru.chr4.2281
- Atru.chr9.2408
